RNA biosynthesis > RNA polymerase II-dependent transcription > transcription elongation > regulatory protein (MINIYO)
Hordeum vulgare, MapMan bin assignment (PLAZA 5.0)

Identifier: 15.3.5.5
Parent bin: RNA biosynthesis > RNA polymerase II-dependent transcription > transcription elongation

Genes assigned to this bin (1):
- Horvu_MOREX_7H01G502400
